Passive transport by Aquaporins

Organism: Plasmodium falciparum
Source: Reactome R-PFA-432047; GO: water transport (GO:0006833)

Inferred computationally, by protein orthology, from the curated human pathway; names of forms and residue numbers follow that pathway's proteins.

Part of: Aquaporin-mediated transport

Evidence (PubMed): 15924268, 19096770, 15340377, 11773613, 17513417, 16764946, 19448080, 17222168, 18566824, 19096775, 17961083, 18173545, 19096781, 15901243

Steps (the source gives no order; links and order are inferred where one step's product is used by another):

1. Aquaporins passively transport glycerol into cells
Reaction: glycerol [extracellular region] => Glycerol [cytosol]
Catalyst: AQP3,7,9,10 [plasma membrane], glycerol channel activity
Where:
  AQP3,7,9,10 = any of AQP10 tetramer, AQP3 tetramer, AQP7 tetramer, AQP9 tetramer
  AQP10 tetramer = complex of 4 AQP10
  AQP3 tetramer = complex of 4 AQP3
  AQP7 tetramer = complex of 4 AQP7
  AQP9 tetramer = complex of 4 AQP9
Evidence (PubMed): 11027599, 9405233, 10510269, 12084581, 18555844, 11573934, 18678926, 19590626, 9369468, 16596446, 16325777, 10564231, 11952783, 18762715
Followed by: step 2

2. Aquaporins passively transport glycerol out of cells
Reaction: Glycerol [cytosol] => glycerol [extracellular region]
Catalyst: AQP3,7,9,10 [plasma membrane], glycerol channel activity
Evidence (PubMed): 11027599, 9405233, 10510269, 12084581, 18555844, 11573934, 18678926, 19590626, 9369468, 16596446, 16325777, 10564231, 11952783, 18762715
Followed by: step 1

3. Aquaporins passively transport urea out of cells
Reaction: Urea [cytosol] => Urea [extracellular region]
Catalyst: AQP9,10 [plasma membrane], urea channel activity
Where:
  AQP9,10 = any of AQP10 tetramer, AQP9 tetramer
Evidence (PubMed): 19590626, 11027599, 12084581, 10564231, 11573934, 18762715
Followed by: step 4

4. Aquaporins passively transport urea into cells
Reaction: Urea [extracellular region] => Urea [cytosol]
Catalyst: AQP9,10 [plasma membrane], urea channel activity
Evidence (PubMed): 19590626, 11027599, 12084581, 10564231, 11573934, 18678926, 18762715
Followed by: step 3

5. Aquaporins passively transport water out of cells
Reaction: H2O [cytosol] => H2O [extracellular region]
Catalyst: AQP0,1,2,3,4,5,7,8,9,10,11,12A [plasma membrane], water channel activity
Where:
  AQP0,1,2,3,4,5,7,8,9,10,11,12A = any of Lens fiber major intrinsic protein (AQP0) tetramer, AQP1 tetramer, p-S256-AQP2 tetramer, AQP3 tetramer, AQP4 tetramer, AQP5 tetramer, AQP7 tetramer, AQP9 tetramer, AQP10 tetramer
  Lens fiber major intrinsic protein (AQP0) tetramer = complex of 4 MIP (PF3D7_0810400)
  AQP1 tetramer = complex of 4 AQP1 (PF3D7_0810400)
  p-S256-AQP2 tetramer = complex of 4 p-S256-AQP2 (PF3D7_0810400)
  p-S256-AQP2 (PF3D7_0810400): with O-phospho-L-serine at 256
  AQP4 tetramer = complex of 4 AQP4 (PF3D7_0810400)
  AQP5 tetramer = complex of 4 AQP5 (PF3D7_0810400)
Evidence (PubMed): 11027599, 9405233, 1510932, 12084581, 14592814, 11573934, 18678926, 21251984, 16596446, 11231887, 11952783, 15948717, 15703994, 19144687, 18768791, 14514735, 19590626, 7530250, 7678419, 9369468, 10564231, 18762715, 7510718, 10510269, 20147624, 11532455, 8140421, 19857466, 11034202, 19383790, 17920625, 19170255, 9829975, 16325777, 9806845, 18501347, 7535000, 8621489, 8855281, 12801959, 11001937, 18555844, 1373524, 18948439, 17178220, 17374283, 3049610, 18202181, 18511455, 14701836, 11076974

6. Aquaporins passively transport water into cells
Reaction: H2O [extracellular region] => H2O [cytosol]
Catalyst: AQP0,1,2,3,4,5,7,8,9,10,11,12A [plasma membrane], water channel activity
Evidence (PubMed): 11027599, 9405233, 1510932, 12084581, 14592814, 11573934, 18678926, 21251984, 16596446, 11231887, 11952783, 15948717, 15703994, 19144687, 16407156, 18768791, 14514735, 19590626, 7530250, 7678419, 9369468, 19574955, 10564231, 18762715, 7510718, 10510269, 20147624, 11532455, 8140421, 19857466, 11034202, 19383790, 17920625, 19170255, 9829975, 16325777, 9806845, 18501347, 7535000, 8621489, 8855281, 12801959, 11001937, 18555844, 1373524, 18948439, 17178220, 17374283, 3049610, 18202181, 18511455, 14701836, 11076974, 23359558

Participating genes (2): AQP, PF3D7_0810400